Organism: Oryza alta
Source: MapMan bin assignment (PLAZA 5.0)

Plastid (38):
GWHGAZTO099072 GWHGAZTO003092 GWHGAZTO093168 GWHGAZTO031119 GWHGAZTO036581 GWHGAZTO016340 GWHGAZTO069260 GWHGAZTO061969 GWHGAZTO042341 GWHGAZTO068071 GWHGAZTO052688 GWHGAZTO040537 GWHGAZTO073230 GWHGAZTO025729 GWHGAZTO032107 GWHGAZTO065838 GWHGAZTO021621 GWHGAZTO003055 GWHGAZTO015148 GWHGAZTO038975 GWHGAZTO080797 GWHGAZTO046074 GWHGAZTO083537 GWHGAZTO087671 GWHGAZTO075684
GWHGAZTO066990 GWHGAZTO034628 GWHGAZTO089996 GWHGAZTO085484 GWHGAZTO083533 GWHGAZTO009667 GWHGAZTO014419 GWHGAZTO089557 GWHGAZTO040662 GWHGAZTO084005 GWHGAZTO041870 GWHGAZTO035088 GWHGAZTO017564

Mitochondrion and peroxisome (27):
GWHGAZTO000154 GWHGAZTO002046 GWHGAZTO002047 GWHGAZTO006664 GWHGAZTO006950 GWHGAZTO018872 GWHGAZTO021798 GWHGAZTO023607 GWHGAZTO023608 GWHGAZTO024080 GWHGAZTO026495 GWHGAZTO027512 GWHGAZTO029166 GWHGAZTO029467 GWHGAZTO030657 GWHGAZTO034565 GWHGAZTO036714 GWHGAZTO058979 GWHGAZTO059284 GWHGAZTO070479 GWHGAZTO074254 GWHGAZTO076388 GWHGAZTO078855 GWHGAZTO079145 GWHGAZTO080310
GWHGAZTO083472 GWHGAZTO085618

MapMan bin: Cell cycle organisation > organelle division
Identifier: 13.6
Parent bin: Cell cycle organisation
Child terms with annotated genes: Cell cycle organisation > organelle division > plastid division (38); Cell cycle organisation > organelle division > mitochondrion and peroxisome division (27)
